AGORA2 Bacteroides fragilis ERR1203962: Phenylalanine metabolism
Organism: Bacteroides fragilis ERR1203962
13 reactions and 10 genes.

- D-Erythrose 4-phosphate + H2O + Phosphoenolpyruvate -> 2-Dehydro-3-deoxy-D-arabino-heptonate 7-phosphate + phosphate in the cytosol. 3-deoxy-D-arabino-heptulosonate 7-phosphate synthetase (EC 4.1.2.15), encoded by ERR1203962.contigs.RAST.CDS.552 and unknown genes. MetaNetX MNXR1486.
- 2-Dehydro-3-deoxy-D-arabino-heptonate 7-phosphate -> 3-Dehydroquinate + phosphate in the cytosol. 3-dehydroquinate synthase (EC 4.2.3.4), encoded by ERR1203962.contigs.RAST.CDS.3174. MetaNetX MNXR1594.
- 3-Dehydroquinate -> 3-Dehydroshikimate + H2O in the cytosol. 3-dehydroquinate dehydratase, irreversible (EC 4.2.1.10), encoded by ERR1203962.contigs.RAST.CDS.612. MetaNetX MNXR55233.
- 3-Dehydroshikimate + H+ + NADPH <-> NADP+ + Shikimate in the cytosol. shikimate dehydrogenase (EC 1.1.1.25), encoded by ERR1203962.contigs.RAST.CDS.2193. MetaNetX MNXR55917.
- ATP + Shikimate -> ADP + H+ + Shikimate 5-phosphate in the cytosol. shikimate kinase (EC 2.7.1.71), encoded by ERR1203962.contigs.RAST.CDS.4367. MetaNetX MNXR4842.
- Phosphoenolpyruvate + Shikimate 5-phosphate <-> 5-O-(1-Carboxyvinyl)-3-phosphoshikimate + phosphate in the cytosol. 3-phosphoshikimate 1-carboxyvinyltransferase (EC 2.5.1.19), encoded by ERR1203962.contigs.RAST.CDS.3162. MetaNetX MNXR4464.
- 5-O-(1-Carboxyvinyl)-3-phosphoshikimate -> chorismate + phosphate in the cytosol. chorismate synthase (EC 4.2.3.5), encoded by ERR1203962.contigs.RAST.CDS.4014. MetaNetX MNXR1160.
- chorismate -> Prephenate in the cytosol. chorismate mutase (EC 5.4.99.5), no gene assigned. MetaNetX MNXR1159.
- L-Arogenate + Oxaloacetate <-> L-aspartate + Prephenate in the cytosol. L-arogenate:2-oxoglutarate aminotransferase (EC 2.6.1.57), encoded by ERR1203962.contigs.RAST.CDS.551. MetaNetX MNXR8691.
- H+ + Prephenate -> CO2 + H2O + keto-phenylpyruvate in the cytosol. prephenate dehydratase (EC 4.2.1.51), encoded by ERR1203962.contigs.RAST.CDS.550. MetaNetX MNXR4404.
- CoA + Oxidized ferredoxin + H+ + keto-phenylpyruvate <-> CO2 + Reduced ferredoxin + phenylacetyl-CoA(4-) in the cytosol. indolepyruvate ferredoxin oxidoreductase (phenylpyvurate) (EC 1.2.7.8), no gene assigned.
- ATP + CoA + phenylacetate <-> AMP + phenylacetyl-CoA(4-) + Diphosphate in the cytosol. phenylacetate-CoA ligase (EC 6.2.1.30), no gene assigned.
- 2-Oxoglutarate + L-phenylalanine <-> L-glutamate + keto-phenylpyruvate in the cytosol. Phenylalanine Transaminase (EC 2.6.1.1, 2.6.1.42, 2.6.1.5, 2.6.1.57, 2.6.1.58, 2.6.1.9), encoded by ERR1203962.contigs.RAST.CDS.551 or (unknown gene and ERR1203962.contigs.RAST.CDS.2451). Rhea 25155; KEGG R00694; MetaNetX MNXR102631.

Genes: ERR1203962.contigs.RAST.CDS.4014, ERR1203962.contigs.RAST.CDS.552, ERR1203962.contigs.RAST.CDS.3174, ERR1203962.contigs.RAST.CDS.612, ERR1203962.contigs.RAST.CDS.551, ERR1203962.contigs.RAST.CDS.2451, ERR1203962.contigs.RAST.CDS.550, ERR1203962.contigs.RAST.CDS.3162, ERR1203962.contigs.RAST.CDS.2193, ERR1203962.contigs.RAST.CDS.4367